Exchange and demand reactions in Psychrobacter glaciei
Subsystem of Psychrobacter_glaciei_S31_bc26_testmultiplegenomes (TheMEMOLab/SalmonMicrobialGenomeAtlas_SMGA), a genome-scale metabolic model of Psychrobacter glaciei. It holds 6 reactions.

Boundary reactions, extracellular space, both ways: 2 Aminoethyl phosphonate; Methane; L Cystine; Enterochelin; Fe-enterobactin.

Boundary reactions, cytosol, both ways: S-Adenosyl-4-methylthio-2-oxobutanoate.